# Monobactam biosynthesis - Vibrio harveyi
KEGG pathway vhr00261
Organism: Vibrio harveyi (Prokaryotes > Bacteria > other Gammaproteobacteria > Vibrio)
The steps and any description are KEGG's general ones. This genome's genes are matched to them by orthology.
Class: Metabolism > Biosynthesis of other secondary metabolites

Reactions
  L-Aspartate => 4-Phospho-L-aspartate. ATP + L-Aspartate <=> ADP + 4-Phospho-L-aspartate (R00480, EC 2.7.2.4). Catalysed by aspartate kinase: AL538_07590, AL538_01385, AL538_06675; bifunctional aspartokinase / homoserine dehydrogenase 1: AL538_11810; bifunctional aspartokinase / homoserine dehydrogenase 2: metL (AL538_07855).
  Sulfate => Adenylyl sulfate. ATP + Sulfate <=> Diphosphate + Adenylyl sulfate (R00529, EC 2.7.7.4). Catalysed by sulfate adenylyltransferase subunit 1: AL538_11010; sulfate adenylyltransferase subunit 2: AL538_11005.
  Pyruvate + L-Aspartate 4-semialdehyde => (2S,4S)-4-Hydroxy-2,3,4,5-tetrahydrodipicolinate. L-Aspartate 4-semialdehyde + Pyruvate <=> (2S,4S)-4-Hydroxy-2,3,4,5-tetrahydrodipicolinate + H2O (R10147, EC 4.3.3.7). Catalysed by 4-hydroxy-tetrahydrodipicolinate synthase: AL538_05245.
  (2S,4S)-4-Hydroxy-2,3,4,5-tetrahydrodipicolinate => 2,3,4,5-Tetrahydrodipicolinate. 2,3,4,5-Tetrahydrodipicolinate + NAD+ + H2O <=> (2S,4S)-4-Hydroxy-2,3,4,5-tetrahydrodipicolinate + NADH + H+ (R04198, EC 1.17.1.8). Catalysed by 4-hydroxy-tetrahydrodipicolinate reductase: AL538_11680.
  (2S,4S)-4-Hydroxy-2,3,4,5-tetrahydrodipicolinate => 2,3,4,5-Tetrahydrodipicolinate. 2,3,4,5-Tetrahydrodipicolinate + NADP+ + H2O <=> (2S,4S)-4-Hydroxy-2,3,4,5-tetrahydrodipicolinate + NADPH + H+ (R04199, EC 1.17.1.8). Catalysed by 4-hydroxy-tetrahydrodipicolinate reductase: AL538_11680.

Other genes on the map
  asd (AL538_04565): aspartate-semialdehyde dehydrogenase [K00133; EC 1.2.1.11]
  AL538_04840: aspartate-semialdehyde dehydrogenase [K00133; EC 1.2.1.11]
